Hydrogen sulfide biosynthesis in Pyrococcus yayanosii CH1

Class: Sulfur metabolism. Proteins placed by automatic annotation (unreviewed entries).

Sub-pathway: sulfite from sulfate
Step 1 of 3: sulfate adenylyltransferase (EC 2.7.7.4). Genes: sat (PYCH_17530, F8AHN8)
  sulfate + ATP + H(+) = adenosine 5'-phosphosulfate + diphosphate [RHEA:18133]
Step 2 of 3: adenylyl-sulfate kinase (EC 2.7.1.25). Genes: cysC (PYCH_17560, F8AHP0)
  adenosine 5'-phosphosulfate + ATP = 3'-phosphoadenylyl sulfate + ADP + H(+) [RHEA:24152]
